IMP biosynthesis via salvage pathway in Rothia amarae

Class: Purine metabolism. Proteins placed by automatic annotation (unreviewed entries).

Sub-pathway: IMP from hypoxanthine
Step 1 of 1: hypoxanthine phosphoribosyltransferase (EC 2.4.2.8). Genes: hpt (IDM48_01450, A0A7H2BKE9)
  GMP + diphosphate = guanine + 5-phospho-alpha-D-ribose 1-diphosphate [RHEA:25424]
  IMP + diphosphate = hypoxanthine + 5-phospho-alpha-D-ribose 1-diphosphate [RHEA:17973]
